Pathway: Valine, leucine and isoleucine biosynthesis - Thermus brockianus
KEGG pathway tbc00290
Organism: Thermus brockianus (Prokaryotes > Bacteria > Deinococcota > Thermus)
The steps and any description are KEGG's general ones. This genome's genes are matched to them by orthology.
Class: Metabolism > Amino acid metabolism

Leucine biosynthesis, 2-oxoisovalerate => 2-oxoisocaproate (module M00432, complete in this genome):
Step 1: 3-Methyl-2-oxobutanoic acid + Acetyl-CoA => alpha-Isopropylmalate. alpha-Isopropylmalate + CoA <=> Acetyl-CoA + 3-Methyl-2-oxobutanoic acid + H2O (R01213, EC 2.3.3.13). Catalysed by 2-isopropylmalate synthase: A0O31_02000, A0O31_02001.
Step 2: alpha-Isopropylmalate <=> (2R,3S)-3-Isopropylmalate. alpha-Isopropylmalate <=> 2-Isopropylmaleate + H2O (R03968, EC 4.2.1.33). Catalysed by 3-isopropylmalate/(R)-2-methylmalate dehydratase large subunit: A0O31_01761; 3-isopropylmalate/(R)-2-methylmalate dehydratase small subunit: leuD (A0O31_01760). Then: (2R,3S)-3-Isopropylmalate <=> 2-Isopropylmaleate + H2O (R04001, EC 4.2.1.33). Catalysed by 3-isopropylmalate/(R)-2-methylmalate dehydratase large subunit: A0O31_01761; 3-isopropylmalate/(R)-2-methylmalate dehydratase small subunit: leuD.
Step 3: (2R,3S)-3-Isopropylmalate => 4-Methyl-2-oxopentanoate. (2R,3S)-3-Isopropylmalate + NAD+ <=> (2S)-2-Isopropyl-3-oxosuccinate + NADH + H+ (R04426, EC 1.1.1.85). Catalysed by 3-isopropylmalate dehydrogenase: A0O31_01759. Then: 4-Methyl-2-oxopentanoate + CO2 <=> (2S)-2-Isopropyl-3-oxosuccinate (R01652). Non-enzymatic.

Valine/isoleucine biosynthesis, pyruvate => valine / 2-oxobutanoate => isoleucine (module M00019, partly present):
Step 1: Pyruvate => (S)-2-Acetolactate. (S)-2-Acetolactate + CO2 <=> 2 Pyruvate (R00226, EC 2.2.1.6). Catalysed by acetolactate synthase I/II/III large subunit: A0O31_01997; acetolactate synthase I/III small subunit: ilvH (A0O31_01998).
Step 2: (S)-2-Acetolactate <=> 3-Hydroxy-3-methyl-2-oxobutanoic acid (R05071, EC 1.1.1.86). Catalysed by ketol-acid reductoisomerase: A0O31_01999.
Step 3: 3-Hydroxy-3-methyl-2-oxobutanoic acid <=> (R)-2,3-Dihydroxy-3-methylbutanoate. (R)-2,3-Dihydroxy-3-methylbutanoate + NADP+ <=> 3-Hydroxy-3-methyl-2-oxobutanoic acid + NADPH + H+ (R04440, EC 1.1.1.86). Catalysed by ketol-acid reductoisomerase: A0O31_01999.
* Alternative to steps 2-3: (S)-2-Acetolactate => (R)-2,3-Dihydroxy-3-methylbutanoate. (R)-2,3-Dihydroxy-3-methylbutanoate + NADP+ <=> (S)-2-Acetolactate + NADPH + H+ (R04439, EC 1.1.1.86). Catalysed by ketol-acid reductoisomerase: A0O31_01999.
Step 4: (R)-2,3-Dihydroxy-3-methylbutanoate => 3-Methyl-2-oxobutanoic acid. (R)-2,3-Dihydroxy-3-methylbutanoate <=> 3-Methyl-2-oxobutanoic acid + H2O (R04441, EC 4.2.1.9). Catalysed by dihydroxy-acid dehydratase: A0O31_01756.
Step 5: 3-Methyl-2-oxobutanoic acid => L-Valine. Reaction R01214. No gene is listed for this step.
Step 6: New starting compound: 2-Oxobutanoate => (S)-2-Aceto-2-hydroxybutanoate. Pyruvate + 2-Oxobutanoate <=> (S)-2-Aceto-2-hydroxybutanoate + CO2 (R08648, EC 2.2.1.6). Catalysed by acetolactate synthase I/II/III large subunit: A0O31_01997; acetolactate synthase I/III small subunit: ilvH.
Step 7: (S)-2-Aceto-2-hydroxybutanoate <=> (R)-3-Hydroxy-3-methyl-2-oxopentanoate (R05069, EC 1.1.1.86). Catalysed by ketol-acid reductoisomerase: A0O31_01999.
Step 8: (R)-3-Hydroxy-3-methyl-2-oxopentanoate <=> (R)-2,3-Dihydroxy-3-methylpentanoate. (R)-2,3-Dihydroxy-3-methylpentanoate + NADP+ <=> (R)-3-Hydroxy-3-methyl-2-oxopentanoate + NADPH + H+ (R05068, EC 1.1.1.86). Catalysed by ketol-acid reductoisomerase: A0O31_01999.
Step 9: (R)-2,3-Dihydroxy-3-methylpentanoate => (S)-3-Methyl-2-oxopentanoic acid. (R)-2,3-Dihydroxy-3-methylpentanoate <=> (S)-3-Methyl-2-oxopentanoic acid + H2O (R05070, EC 4.2.1.9). Catalysed by dihydroxy-acid dehydratase: A0O31_01756.
Step 10: (S)-3-Methyl-2-oxopentanoic acid => L-Isoleucine. Reaction R02199. No gene is listed for this step.

Isoleucine biosynthesis, pyruvate => 2-oxobutanoate (module M00535, partly present):
Step 1: Pyruvate => (R)-2-Methylmalate. Reaction R07399. No gene is listed for this step.
Step 2: (R)-2-Methylmalate => 2-Methylmaleate. (R)-2-Methylmalate <=> 2-Methylmaleate + H2O (R03896, EC 4.2.1.35). Catalysed by 3-isopropylmalate/(R)-2-methylmalate dehydratase large subunit: A0O31_01761; 3-isopropylmalate/(R)-2-methylmalate dehydratase small subunit: leuD.
Step 3: 2-Methylmaleate => D-erythro-3-Methylmalate. 2-Methylmaleate + H2O <=> D-erythro-3-Methylmalate (R03898, EC 4.2.1.35). Catalysed by 3-isopropylmalate/(R)-2-methylmalate dehydratase large subunit: A0O31_01761; 3-isopropylmalate/(R)-2-methylmalate dehydratase small subunit: leuD.
Step 4: D-erythro-3-Methylmalate => 2-Oxobutanoate. 2-Oxobutanoate + CO2 + NADH + H+ <=> D-erythro-3-Methylmalate + NAD+ (R00994, EC 1.1.1.85). Catalysed by 3-isopropylmalate dehydrogenase: A0O31_01759.

Modules complete in this genome:
* Leucine biosynthesis, 2-oxoisovalerate => 2-oxoisocaproate (M00432)
